Organism: Arabidopsis lyrata
Source: PlantRegMap
Method: promoter motif matches that lie in conserved elements or pass the FunTFBS conservation filter

Targets with a functional binding site (FunTFBS) (3):
485085, 908084, 942245

Targets with a motif in a conserved element (83):
494724, 492440, 482810, 931998, 315436, 486245, 486262, 477311, 339925, 321431, 931996, 486038, 320665, 486463, 913079, 329010, 329112, 324277, 483697, 493689, 480470, 943763, 490231, 470438, 893764,
933334, 479270, 482419, 903036, 931350, 933590, 482809, 889514, 482879, 490593, 488508, 355122, 932812, 940372, 925268, 941477, 931381, 318821, 481346, 312863, 482286, 485786, 486140, 900724, 951637,
940741, 922801, 934916, 920084, 941181, 496067, 483165, 350146, 490564, 935552, 350793, 943792, 940783, 483415, 493849, 891217, 494707, 472300, 943791, 481870, 952298, 895001, 496886, 904771, 477561,
936489, 486507, 901814, 483121, 493181, 474940, 913831, 471352

Regulon: 483808 targets
